Pyruvate fermentation in Streptomyces coelicoflavus

Class: Fermentation. Proteins placed by automatic annotation (unreviewed entries).

Sub-pathway: formate from pyruvate
Step 1 of 1: formate C-acetyltransferase (EC 2.3.1.54). Genes: pflB (G3I46_24190, A0A6N9USY0)
  formate + acetyl-CoA = pyruvate + CoA [RHEA:11844]
